A KEGG organism pathway
Organism: Xiphophorus hellerii (green swordtail) (Eukaryotes > Animals > Fishes > other Teleostei)
Projected from a reference pathway through KEGG orthologs, so not all of it need apply to this organism.

[Reaction sequence 1]
1) UDP-glucose <=> UDP-glucuronate. UDP-glucose + H2O + 2 NAD+ <=> UDP-glucuronate + 2 NADH + 2 H+ (R00286, EC 1.1.1.22). Catalysed by UDPglucose 6-dehydrogenase: ugdh (116720368).
2) UDP-glucuronate <=> beta-D-Glucuronoside. UDP-glucuronate + ROH <=> UDP + beta-D-Glucuronoside (R01383, EC 2.4.1.17). Catalysed by glucuronosyltransferase: 116711688, 116718434, 116718435, 116718576, 116718577, 116718578, 116721466, 116723011, 116723012, 116725041, 116727614, 116728023, 116728024, 116729641, 116729642, 116730057, 116730058, 116730084, 116730085, 116730086, 116730088, 116730089, 116733009, 116733010, 116733011, 116733014.
3) beta-D-Glucuronoside => D-Glucuronate. H2O + beta-D-Glucuronoside <=> D-Glucuronate + Alcohol (R01478, EC 3.2.1.31). Catalysed by beta-glucuronidase: gusb (116728596); klotho: kl (116728954).
4) D-Glucuronate <=> L-Gulonate. L-Gulonate + NADP+ <=> D-Glucuronate + NADPH + H+ (R01481, EC 1.1.1.2). Catalysed by alcohol dehydrogenase (NADP+): akr1a1b (116726253), akr1a1a (116729348).
5) L-Gulonate <=> 3-Dehydro-L-gulonate. L-Gulonate + NAD+ <=> 3-Dehydro-L-gulonate + NADH + H+ (R02640, EC 1.1.1.45). Catalysed by L-gulonate 3-dehydrogenase: cryl1 (116723531).
6) 3-Dehydro-L-gulonate <=> L-Xylulose. 3-Dehydro-L-gulonate <=> L-Xylulose + CO2 (R01905, EC 4.1.1.34). Catalysed by dehydro-L-gulonate decarboxylase: bkgd (116728542).
7) L-Xylulose <=> Xylitol. Xylitol + NADP+ <=> L-Xylulose + NADPH + H+ (R01904, EC 1.1.1.10). Catalysed by L-xylulose reductase: dcxr (116727747).
8) Xylitol <=> D-Xylulose. Xylitol + NAD+ <=> D-Xylulose + NADH + H+ (R01896, EC 1.1.1.14). Catalysed by L-iditol 2-dehydrogenase: sord (116718385).
9) D-Xylulose <=> D-Xylulose 5-phosphate. ATP + D-Xylulose <=> ADP + D-Xylulose 5-phosphate (R01639, EC 2.7.1.17). Catalysed by xylulokinase: xylb (116711861).

[Further reactions]
* D-Glucose 1-phosphate => UDP-glucose. UTP + D-Glucose 1-phosphate <=> Diphosphate + UDP-glucose (R00289, EC 2.7.7.9). Catalysed by UTP--glucose-1-phosphate uridylyltransferase: ugp2b (116713155), 116719752.
* D-Glucuronate <=> D-Glucuronate 1-phosphate. ATP + D-Glucuronate <=> ADP + D-Glucuronate 1-phosphate (R01476, EC 2.7.1.43). Catalysed by glucuronokinase: gkup (116737286).
* Xylitol <=> D-Xylose. Xylitol + NADP+ <=> D-Xylose + NADPH + H+ (R01431, EC 1.1.1.21). Catalysed by aldehyde reductase: 116736941.
* D-Xylose => D-Xylonolactone. D-Xylose + NADP+ <=> D-Xylonolactone + NADPH + H+ (R01430, EC 1.1.1.179). Catalysed by dihydrodiol dehydrogenase / D-xylose 1-dehydrogenase (NADP): 116718058, 116718060, 116718061, 116718062.
* D-Ribulose 5-phosphate <=> D-Xylulose 5-phosphate (R01529, EC 5.1.3.1). Catalysed by ribulose-phosphate 3-epimerase: rpe (116723400).
* D-Ribulose <=> D-Ribulose 5-phosphate. ATP + D-Ribulose <=> ADP + D-Ribulose 5-phosphate (R01526, EC 2.7.1.47). Catalysed by D-ribulokinase: fggy (116721137).
* L-Arabitol <=> L-Arabinose. L-Arabitol + NAD+ <=> L-Arabinose + NADH + H+ (R01758, EC 1.1.1.21). Catalysed by aldehyde reductase: 116736941.
* L-Arabitol <=> L-Arabinose. L-Arabitol + NADP+ <=> L-Arabinose + NADPH + H+ (R01759, EC 1.1.1.21). Catalysed by aldehyde reductase: 116736941.
* D-Ribitol 5-phosphate <=> CDP-ribitol. CTP + D-Ribitol 5-phosphate <=> Diphosphate + CDP-ribitol (R02921, EC 2.7.7.40). Catalysed by D-ribitol-5-phosphate cytidylyltransferase: crppa (116716756).

[Compounds on the reference map, across all species]
Pyruvate; 2-Oxoglutarate; UDP-glucose; D-Glucose 1-phosphate; Glycerone phosphate; Glycerol; UDP-glucuronate; D-Xylose; D-Glucuronate; D-Ribulose 5-phosphate; 2-Dehydro-3-deoxy-D-gluconate; D-Arabinose; D-Xylulose 5-phosphate; L-Arabinose; Glycolaldehyde; D-Ribulose; D-Xylulose; L-Xylulose; D-Galacturonate; Xylitol; 2,5-Dioxopentanoate; Pectate; Ribitol; D-Lyxose; D-Xylonate; L-Ribulose; D-Mannonate; L-Arabitol; D-Tagaturonate; 3-Dehydro-L-gulonate; Pectin; CDP-ribitol; L-Gulonate; D-Altronate; D-Fructuronate; D-Ribitol 5-phosphate; L-Ribulose 5-phosphate; L-Lyxose; D-Arabitol; D-Xylonolactone; Digalacturonate; L-Glyceraldehyde; D-Xylono-1,4-lactone; beta-D-Glucuronoside; L-Xylulose 5-phosphate; 2-Dehydro-3-deoxy-D-xylonate; 5-Dehydro-4-deoxy-D-glucuronate; (4S)-4,6-Dihydroxy-2,5-dioxohexanoate; (4R,5S)-4,5,6-Trihydroxy-2,3-dioxohexanoate; D-Glucuronate 1-phosphate; L-Xylonate; L-Lyxonate; 4-(4-Deoxy-alpha-D-gluc-4-enuronosyl)-D-galacturonate; L-Xylulose 1-phosphate; 3-Dehydro-L-gulonate 6-phosphate; L-Galactonate; 2-Dehydro-3-deoxy-L-galactonate; 3,6-Anhydro-alpha-L-galactopyranose; 3,6-Anhydro-L-galactonate; D-Ribulose 1-phosphate; 4-Deoxy-L-threo-hex-4-enopyranuronate

Name of this pathway: Pentose and glucuronate interconversions - Xiphophorus hellerii (green swordtail)
KEGG pathway xhe00040
Class: Metabolism > Carbohydrate metabolism

[Modules complete in this genome]
* Glucuronate pathway (uronate pathway) (M00014)

[Related pathways]
* Glycolysis / Gluconeogenesis; Citrate cycle (TCA cycle); Pentose phosphate pathway; Galactose metabolism; Ascorbate and aldarate metabolism; Amino sugar and nucleotide sugar metabolism; Glycerolipid metabolism; Inositol phosphate metabolism; Riboflavin metabolism
